Tetrahydrofolate biosynthesis in Streptomyces kanasensis

Class: Cofactor biosynthesis. Proteins placed by automatic annotation (unreviewed entries).

Sub-pathway: 2-amino-4-hydroxy-6-hydroxymethyl-7,8-dihydropteridine diphosphate from 7,8-dihydroneopterin triphosphate
Step 3 of 4: dihydroneopterin aldolase (EC 4.1.2.25). Genes: ATE80_15595 (A0A100Y538)
  7,8-dihydroneopterin = 6-hydroxymethyl-7,8-dihydropterin + glycolaldehyde [RHEA:10540]
Step 4 of 4: 2-amino-4-hydroxy-6-hydroxymethyldihydropteridine diphosphokinase (EC 2.7.6.3). Genes: ATE80_15590 (A0A100Y549)
  6-hydroxymethyl-7,8-dihydropterin + ATP = (7,8-dihydropterin-6-yl)methyl diphosphate + AMP + H(+) [RHEA:11412]

Sub-pathway: 7,8-dihydrofolate from 2-amino-4-hydroxy-6-hydroxymethyl-7,8-dihydropteridine diphosphate and 4-aminobenzoate
Step 1 of 2: dihydropteroate synthase (EC 2.5.1.15). Genes: ATE80_15605 (A0A100Y546)
  (7,8-dihydropterin-6-yl)methyl diphosphate + 4-aminobenzoate = 7,8-dihydropteroate + diphosphate [RHEA:19949]

Not placed at a step:
Other members. Genes: ATE80_03500 (A0A100Y9H2)
